# Arginine and proline metabolism - Anopheles nili
KEGG pathway anil00330
Organism: Anopheles nili (Eukaryotes > Animals > Insects > Diptera)
Genes are placed on KEGG's reference pathway by orthology. The organism may not use every step.
Only part of this genome's gene assignments is listed here.
Class: Metabolism > Amino acid metabolism

Proline metabolism (module M00972, complete in this genome):
1. L-Ornithine <=> L-Glutamate 5-semialdehyde. L-Ornithine + 2-Oxoglutarate <=> L-Glutamate 5-semialdehyde + L-Glutamate (R00667, EC 2.6.1.13). Catalysed by ornithine--oxo-acid transaminase: Oat (128722966).
2. L-Glutamate 5-semialdehyde <=> (S)-1-Pyrroline-5-carboxylate. L-Glutamate 5-semialdehyde <=> (S)-1-Pyrroline-5-carboxylate + H2O (R03314). Non-enzymatic.
3. (S)-1-Pyrroline-5-carboxylate <=> L-Proline. L-Proline + NAD+ <=> (S)-1-Pyrroline-5-carboxylate + NADH + H+ (R01248, EC 1.5.1.2). Catalysed by pyrroline-5-carboxylate reductase: P5cr-2 (128727217). Alternatively: L-Proline + NADP+ <=> (S)-1-Pyrroline-5-carboxylate + NADPH + H+ (R01251, EC 1.5.1.2). Catalysed by pyrroline-5-carboxylate reductase: P5cr-2.
4. L-Proline => (S)-1-Pyrroline-5-carboxylate. L-Proline + Quinone <=> (S)-1-Pyrroline-5-carboxylate + Hydroquinone (R01253, EC 1.5.5.2). Catalysed by proline dehydrogenase: slgA (128731851).

Proline biosynthesis, glutamate => proline (module M00015, complete in this genome):
1. L-Glutamate => L-Glutamyl 5-phosphate. ATP + L-Glutamate <=> ADP + L-Glutamyl 5-phosphate (R00239, EC 2.7.2.11). Catalysed by delta-1-pyrroline-5-carboxylate synthetase: P5CS (128731355).
2. L-Glutamyl 5-phosphate => L-Glutamate 5-semialdehyde. L-Glutamate 5-semialdehyde + Orthophosphate + NADP+ <=> L-Glutamyl 5-phosphate + NADPH + H+ (R03313, EC 1.2.1.41). Catalysed by delta-1-pyrroline-5-carboxylate synthetase: P5CS.
3. L-Glutamate 5-semialdehyde <=> (S)-1-Pyrroline-5-carboxylate. L-Glutamate 5-semialdehyde <=> (S)-1-Pyrroline-5-carboxylate + H2O (R03314). Non-enzymatic.
4. (S)-1-Pyrroline-5-carboxylate <=> L-Proline. Reaction R01251 (P5cr-2), as in step 3 of module M00972.

Polyamine biosynthesis, arginine => ornithine => putrescine (module M00134, complete in this genome):
1. L-Arginine => L-Ornithine. L-Arginine + H2O <=> L-Ornithine + Urea (R00551, EC 3.5.3.1). Catalysed by arginase: arg (128722805).
2. L-Ornithine => Putrescine. L-Ornithine <=> Putrescine + CO2 (R00670, EC 4.1.1.17). Catalysed by ornithine decarboxylase: 128720809, 128722007.

Further reactions:
  S-Adenosyl-L-methionine => S-Adenosylmethioninamine. S-Adenosyl-L-methionine + H+ <=> S-Adenosylmethioninamine + CO2 (R00178, EC 4.1.1.50). Catalysed by S-adenosylmethionine decarboxylase: SamDC (128727468).
  N4-Acetylaminobutanal => 4-Acetamidobutanoate. N4-Acetylaminobutanal + NAD+ + H2O <=> 4-Acetamidobutanoate + NADH + H+ (R05050, EC 1.2.1.3). Catalysed by aldehyde dehydrogenase (NAD+): Aldh (128720977); aldehyde dehydrogenase family 7 member A1: Aldh7A1 (128729241).
  L-Arginine => L-Arginine phosphate. ATP + L-Arginine <=> ADP + L-Arginine phosphate (R00554, EC 2.7.3.3). Catalysed by arginine kinase: 128723729.
  L-Arginine => N(omega)-Hydroxyarginine. L-Arginine + Oxygen + NADPH + H+ <=> N(omega)-Hydroxyarginine + NADP+ + H2O (R00558, EC 1.14.13.39). Catalysed by nitric-oxide synthase, brain: Nos (128725918).
  N(omega)-Hydroxyarginine => Nitric oxide. NADPH + 2 N(omega)-Hydroxyarginine + 2 Oxygen + H+ <=> NADP+ + 2 Nitric oxide + 2 L-Citrulline + 2 H2O (R00111, EC 1.14.13.39). Catalysed by nitric-oxide synthase, brain: Nos.
  4-Aminobutanoate => Homocarnosine. Homocarnosine + H2O <=> 4-Aminobutanoate + L-Histidine (R01992, EC 3.4.13.18). Catalysed by cytosolic nonspecific dipeptidase: Cndp2 (128727613).
  4-Aminobutyraldehyde => 4-Aminobutanoate. 4-Aminobutyraldehyde + NADP+ + H2O <=> 4-Aminobutanoate + NADPH + H+ (R01986, EC 1.2.1.3). Catalysed by aldehyde dehydrogenase (NAD+): Aldh; aldehyde dehydrogenase family 7 member A1: Aldh7A1.
  4-Aminobutyraldehyde => 4-Aminobutanoate. 4-Aminobutyraldehyde + NAD+ + H2O <=> 4-Aminobutanoate + NADH + H+ (R02549, EC 1.2.1.3). Catalysed by aldehyde dehydrogenase (NAD+): Aldh; aldehyde dehydrogenase family 7 member A1: Aldh7A1.
  S-Adenosylmethioninamine + Spermidine => Spermine. S-Adenosylmethioninamine + Spermidine <=> 5'-Methylthioadenosine + Spermine (R02869, EC 2.5.1.22). Catalysed by spermine synthase: Sms (128722998).
  L-Proline => Hydroxyproline. L-Proline + 2-Oxoglutarate + Oxygen <=> Hydroxyproline + Succinate + CO2 (R01252, EC 1.14.11.2). Catalysed by prolyl 4-hydroxylase: 128728353.
  L-1-Pyrroline-3-hydroxy-5-carboxylate => Hydroxyproline. Hydroxyproline + NAD+ <=> L-1-Pyrroline-3-hydroxy-5-carboxylate + NADH + H+ (R03291, EC 1.5.1.2). Catalysed by pyrroline-5-carboxylate reductase: P5cr-2.
  L-1-Pyrroline-3-hydroxy-5-carboxylate => Hydroxyproline. Hydroxyproline + NADP+ <=> L-1-Pyrroline-3-hydroxy-5-carboxylate + NADPH + H+ (R03293, EC 1.5.1.2). Catalysed by pyrroline-5-carboxylate reductase: P5cr-2.
  L-erythro-4-Hydroxyglutamate => (4R)-4-Hydroxy-2-oxoglutarate. L-erythro-4-Hydroxyglutamate + 2-Oxoglutarate <=> (4R)-4-Hydroxy-2-oxoglutarate + L-Glutamate (R05052, EC 2.6.1.1). Catalysed by aspartate aminotransferase, mitochondrial: Got2 (128726957).

Modules complete in this genome:
  Polyamine biosynthesis, arginine => ornithine => putrescine (M00134)
  Proline biosynthesis, glutamate => proline (M00015)
  Proline metabolism (M00972)
